Organism: Citrobacter koseri ATCC BAA-895. Proteins placed by automatic annotation (unreviewed entries).

Sub-pathway: 3-deoxy-D-manno-octulosonate from D-ribulose 5-phosphate
Step 3 of 3: 3-deoxy-manno-octulosonate-8-phosphatase (EC 3.1.3.45). Genes: CKO_04601 (A8AQ89)
  3-deoxy-alpha-D-manno-2-octulosonate-8-phosphate + H2O = 3-deoxy-alpha-D-manno-oct-2-ulosonate + phosphate [RHEA:11500]

Pathway: 3-deoxy-D-manno-octulosonate biosynthesis (carbohydrate biosynthesis) in Citrobacter koseri ATCC BAA-895.
